Organism: Zea mays
Source: MapMan bin assignment (PLAZA 5.0)

Genes assigned to this bin (3):
- LOC100286091 (uncharacterized LOC100286091)
- LOC107282093 (Caffeoyl-CoA O-methyltransferase1)
- Zm00001eb101680

MapMan bin: Cell wall organisation > lignin > monolignol biosynthesis > caffeoyl-CoA 3-O-methyltransferase (CCoA-OMT)
Identifier: 21.6.1.4
Parent bin: Cell wall organisation > lignin > monolignol biosynthesis
